A KEGG organism pathway
Organism: Mustela nigripes (black-footed ferret) (Eukaryotes > Animals > Mammals > Carnivora)
Derived from the reference map by orthology, which does not show that the pathway is active here.

## Interactions and regulation (reference wiring, genes placed by orthology)
Calcium cation activates PRKCA/PRKCB/PRKCG.
Acetylcholine activates CHRM2, 132008205 [CHRM4]/132008379 [CHRM4], CHRNA7, CHRM1/CHRM3/CHRM5, CHRM5, CHRM3, CHRM1 and CHRNA7 group (CHRNA7, CHRNA4, CHRNB2, CHRNA3, CHRNB4, CHRNA6).
CHRM2 activates GNAI3 group (GNAI3, GNAI2, GNAI1, GNAO1, GNB1, GNB2, GNB3, GNB4, GNB5, GNG2, GNG3, GNG4, GNG5, GNG7, GNG8, GNG10, GNG11, GNG12, GNG13, GNGT1, GNGT2, 132012969 [GNG5], 132017487 [GNG5], 132018736 [GNG10], 132020499 [GNG12]).
GNAI3 group inhibits CACNA1A/CACNA1B.
132008205 [CHRM4]/132008379 [CHRM4] activates GNAI3 group.
CHRM1 activates GNAQ/GNA11.
GNAQ/GNA11 activates PLCB2 group (PLCB2, PLCB3, PLCB4, PLCB1).
PLCB2 group activates D-myo-Inositol 1,4,5-trisphosphate and Diacylglycerol.
Diacylglycerol activates PRKCA/PRKCB/PRKCG.
D-myo-Inositol 1,4,5-trisphosphate activates ITPR1/ITPR2/ITPR3.
CHRM3 activates GNAQ/GNA11.
CHRM5 activates GNAQ/GNA11.
GNAI3 group activates KCNJ3/KCNJ6 and PIK3CG/PIK3R6/PIK3R5.
GNAI3 group inhibits ADCY1 group (ADCY1, ADCY2, ADCY3, ADCY4, ADCY5, ADCY6, ADCY7, ADCY8, ADCY9).
PIK3CG/PIK3R6/PIK3R5 indirectly activates HRAS group (HRAS, KRAS, NRAS, 132027717 [HRAS], 132002077 [NRAS]).
HRAS group indirectly activates MAP2K1.
MAP2K1 activates MAPK1/MAPK3/132008541 [ERK] by phosphorylation.
MAPK1/MAPK3/132008541 [ERK] activates FOS.
ADCY1 group activates 3',5'-Cyclic AMP.
3',5'-Cyclic AMP activates PRKACB/PRKACA.
PRKACB/PRKACA activates Sodium cation/Calcium cation.
PRKACB/PRKACA activates ADCY1 group.
PRKACB/PRKACA indirectly activates MAPK1/MAPK3/132008541 [ERK].
Sodium cation/Calcium cation activates CAMK2D group (CAMK2D, CAMK2B, CAMK2G, CAMK2A, CAMK4) and FYN.
FYN activates PIK3CD group (PIK3CD, PIK3CB, PIK3CA, PIK3R3, PIK3R2, PIK3R1).
PIK3CD group activates AKT1/AKT2/AKT3 by phosphorylation.
AKT1/AKT2/AKT3 activates BCL2.
CAMK2D group indirectly activates MAPK1/MAPK3/132008541 [ERK].
MAPK1/MAPK3/132008541 [ERK] indirectly activates CREB1 group (CREB1, ATF4, CREB3L3, CREB3L2, CREB3, CREB3L4, CREB5, 132009003 [ATF4], 132008271 [CREB3], 132008517 [CREB3]).
CHRNA7 group activates JAK2.
JAK2 activates PIK3CD group.

## Genes
CHAT (132015293): choline O-acetyltransferase [K00623; EC 2.3.1.6]
PIK3CD (132001008): phosphatidylinositol 4,5-bisphosphate 3-kinase catalytic subunit delta isoform isoform X1 [K00922; EC 2.7.1.153]
PIK3CB (132010495): LOW QUALITY PROTEIN: phosphatidylinositol 4,5-bisphosphate 3-kinase catalytic subunit beta isoform [K00922; EC 2.7.1.153]
PIK3CA (132012033): phosphatidylinositol 4,5-bisphosphate 3-kinase catalytic subunit alpha isoform [K00922; EC 2.7.1.153]
ACHE (132026569): acetylcholinesterase isoform X1 [K01049; EC 3.1.1.7]
BCL2 (132023669): apoptosis regulator Bcl-2 isoform X1 [K02161]
PIK3R3 (132000809): phosphatidylinositol 3-kinase regulatory subunit gamma isoform X1 [K02649]
PIK3R2 (132011173): phosphatidylinositol 3-kinase regulatory subunit beta [K02649]
PIK3R1 (132028693): phosphatidylinositol 3-kinase regulatory subunit alpha isoform X1 [K02649]
PRKCA (132003742): protein kinase C alpha type [K02677; EC 2.7.11.13]
HRAS (132016391): GTPase HRas isoform X1 [K02833]
132027717: LOW QUALITY PROTEIN: ras protein let-60-like [K02833]
CHRM1 (132019827): muscarinic acetylcholine receptor M1 [K04129]
CHRM2 (132014913): muscarinic acetylcholine receptor M2 [K04130]
CHRM3 (132015171): muscarinic acetylcholine receptor M3 [K04131]
132008205: muscarinic acetylcholine receptor M4 [K04132]
132008379: muscarinic acetylcholine receptor M4 [K04132]
CHRM5 (131998679): muscarinic acetylcholine receptor M5 [K04133]
CACNA1A (132011054): voltage-dependent P/Q-type calcium channel subunit alpha-1A isoform X1 [K04344]
PRKACB (132001064): cAMP-dependent protein kinase catalytic subunit beta isoform X1 [K04345; EC 2.7.11.11]
PRKACA (132011072): cAMP-dependent protein kinase catalytic subunit alpha [K04345; EC 2.7.11.11]
GNG12 (132000997): guanine nucleotide-binding protein G(I)/G(S)/G(O) subunit gamma-12 [K04347]
132020499: guanine nucleotide-binding protein G(I)/G(S)/G(O) subunit gamma-12-like [K04347]
MAP2K1 (131999543): dual specificity mitogen-activated protein kinase kinase 1 [K04368; EC 2.7.12.2]
132008541: mitogen-activated protein kinase 1-like [K04371; EC 2.7.11.24]
MAPK1 (132023779): mitogen-activated protein kinase 1 [K04371; EC 2.7.11.24]
MAPK3 (132026755): mitogen-activated protein kinase 3 [K04371; EC 2.7.11.24]
132009003: cyclic AMP-dependent transcription factor ATF-4-like [K04374]
ATF4 (132019205): cyclic AMP-dependent transcription factor ATF-4 [K04374]
FOS (132000157): protein c-Fos [K04379]
JAK2 (132024863): tyrosine-protein kinase JAK2 [K04447; EC 2.7.10.2]
AKT1 (132000311): RAC-alpha serine/threonine-protein kinase [K04456; EC 2.7.11.1]
AKT2 (132005674): RAC-beta serine/threonine-protein kinase isoform X1 [K04456; EC 2.7.11.1]
AKT3 (132025379): RAC-gamma serine/threonine-protein kinase [K04456; EC 2.7.11.1]
CAMK2D (132002521): calcium/calmodulin-dependent protein kinase type II subunit delta isoform X1 [K04515; EC 2.7.11.17]
CAMK2B (132016071): calcium/calmodulin-dependent protein kinase type II subunit beta isoform X1 [K04515; EC 2.7.11.17]
CAMK2G (132016520): calcium/calmodulin-dependent protein kinase type II subunit gamma isoform X1 [K04515; EC 2.7.11.17]
CAMK2A (132028323): calcium/calmodulin-dependent protein kinase type II subunit alpha isoform X1 [K04515; EC 2.7.11.17]
GNAO1 (132005670): guanine nucleotide-binding protein G(o) subunit alpha isoform X1 [K04534]
GNB1 (132001826): guanine nucleotide-binding protein G(I)/G(S)/G(T) subunit beta-1 [K04536]
GNB2 (132026562): guanine nucleotide-binding protein G(I)/G(S)/G(T) subunit beta-2 [K04537]
GNB4 (132012030): guanine nucleotide-binding protein subunit beta-4 [K04538]
GNB5 (131999766): guanine nucleotide-binding protein subunit beta-5 isoform X1 [K04539]
GNG3 (132019950): guanine nucleotide-binding protein G(I)/G(S)/G(O) subunit gamma-3 [K04540]
GNG4 (132016147): guanine nucleotide-binding protein G(I)/G(S)/G(O) subunit gamma-4 [K04541]
GNG5 (132001069): guanine nucleotide-binding protein G(I)/G(S)/G(O) subunit gamma-5 [K04542]
132012969: guanine nucleotide-binding protein G(I)/G(S)/G(O) subunit gamma-5-like [K04542]
132017487: guanine nucleotide-binding protein G(I)/G(S)/G(O) subunit gamma-5 [K04542]
GNG7 (132010751): guanine nucleotide-binding protein G(I)/G(S)/G(O) subunit gamma-7 [K04543]
GNG8 (132005567): guanine nucleotide-binding protein G(I)/G(S)/G(O) subunit gamma-8 [K04544]
132018736: guanine nucleotide-binding protein G(I)/G(S)/G(O) subunit gamma-10-like [K04545]
GNG10 (132024511): guanine nucleotide-binding protein G(I)/G(S)/G(O) subunit gamma-10 [K04545]
GNG11 (132015082): guanine nucleotide-binding protein G(I)/G(S)/G(O) subunit gamma-11 [K04546]
GNG13 (132027069): guanine nucleotide-binding protein G(I)/G(S)/G(O) subunit gamma-13 [K04547]
GNGT1 (132015083): guanine nucleotide-binding protein G(T) subunit gamma-T1 [K04548]
GNGT2 (132003975): guanine nucleotide-binding protein G(I)/G(S)/G(O) subunit gamma-T2 [K04549]
GNAI3 (132001262): guanine nucleotide-binding protein G(i) subunit alpha-3 [K04630]
GNAI2 (132011347): guanine nucleotide-binding protein G(i) subunit alpha-2 [K04630]
GNAI1 (132015994): guanine nucleotide-binding protein G(i) subunit alpha-1 [K04630]
GNAQ (132024788): guanine nucleotide-binding protein G(q) subunit alpha [K04634]
GNA11 (132010764): guanine nucleotide-binding protein subunit alpha-11 [K04635]
CHRNA3 (131998943): neuronal acetylcholine receptor subunit alpha-3 [K04805]
CHRNA4 (132022840): neuronal acetylcholine receptor subunit alpha-4 [K04806]
CHRNA6 (132006310): neuronal acetylcholine receptor subunit alpha-6 [K04808]
CHRNA7 (132029112): neuronal acetylcholine receptor subunit alpha-7 [K04809]
CHRNB2 (132025930): neuronal acetylcholine receptor subunit beta-2 [K04813]
CHRNB4 (132029048): neuronal acetylcholine receptor subunit beta-4 [K04815]
CACNA1B (132024930): voltage-dependent N-type calcium channel subunit alpha-1B [K04849]
CACNA1C (132019988): voltage-dependent L-type calcium channel subunit alpha-1C isoform X1 [K04850]
CACNA1D (132011423): voltage-dependent L-type calcium channel subunit alpha-1D isoform X1 [K04851]
CACNA1F (132007466): voltage-dependent L-type calcium channel subunit alpha-1F isoform X1 [K04853]
CACNA1S (132026153): voltage-dependent L-type calcium channel subunit alpha-1S [K04857]
KCNQ1 (132016880): potassium voltage-gated channel KQT-like subfamily member 1 [K04926]
KCNQ2 (132022107): potassium voltage-gated channel KQT-like subfamily member 2 [K04927]
KCNQ3 (132014309): potassium voltage-gated channel KQT-like subfamily member 3 [K04928]
KCNQ4 (132000658): potassium voltage-gated channel KQT-like subfamily member 4 [K04929]
KCNQ5 (132017930): potassium voltage-gated channel KQT-like subfamily member 5 [K04930]
ITPR1 (132011514): inositol 1,4,5-trisphosphate receptor type 1 [K04958]
ITPR2 (132019550): inositol 1,4,5-trisphosphate receptor type 2 isoform X1 [K04959]
ITPR3 (132017890): inositol 1,4,5-trisphosphate receptor type 3 isoform X1 [K04960]
KCNJ2 (132003646): inward rectifier potassium channel 2 [K04996]
KCNJ3 (132013755): G protein-activated inward rectifier potassium channel 1 isoform X1 [K04997]
KCNJ4 (132020461): inward rectifier potassium channel 4 [K04998]
KCNJ6 (132012398): G protein-activated inward rectifier potassium channel 2 [K05000]
KCNJ12 (132004312): ATP-sensitive inward rectifier potassium channel 12 [K05005]
KCNJ14 (132004905): ATP-sensitive inward rectifier potassium channel 14 [K05007]
FYN (132018370): tyrosine-protein kinase Fyn isoform X1 [K05703; EC 2.7.10.2]
PLCB2 (131999626): 1-phosphatidylinositol 4,5-bisphosphate phosphodiesterase beta-2 isoform X1 [K05858; EC 3.1.4.11]
PLCB3 (132019538): 1-phosphatidylinositol 4,5-bisphosphate phosphodiesterase beta-3 [K05858; EC 3.1.4.11]
PLCB4 (132021732): 1-phosphatidylinositol 4,5-bisphosphate phosphodiesterase beta-4 isoform X1 [K05858; EC 3.1.4.11]
PLCB1 (132021734): 1-phosphatidylinositol 4,5-bisphosphate phosphodiesterase beta-1 isoform X1 [K05858; EC 3.1.4.11]
CAMK4 (132028842): calcium/calmodulin-dependent protein kinase type IV isoform X1 [K05869; EC 2.7.11.17]
CREB1 (132013496): cyclic AMP-responsive element-binding protein 1 isoform X1 [K05870]
GNB3 (132019915): guanine nucleotide-binding protein G(I)/G(S)/G(T) subunit beta-3 [K07825]
GNG2 (131999942): guanine nucleotide-binding protein G(I)/G(S)/G(O) subunit gamma-2 [K07826]
KRAS (132019561): GTPase KRas isoform X1 [K07827]
NRAS (132001334): GTPase NRas [K07828]
132002077: LOW QUALITY PROTEIN: GTPase NRas-like [K07828]
ADCY1 (132016088): adenylate cyclase type 1 isoform X1 [K08041; EC 4.6.1.1]
ADCY2 (132028199): adenylate cyclase type 2 [K08042; EC 4.6.1.1]
ADCY3 (132021183): adenylate cyclase type 3 isoform X1 [K08043; EC 4.6.1.1]
ADCY4 (131999850): adenylate cyclase type 4 isoform X1 [K08044; EC 4.6.1.1]
ADCY5 (132011863): adenylate cyclase type 5 isoform X1 [K08045; EC 4.6.1.1]
ADCY6 (132019632): adenylate cyclase type 6 [K08046; EC 4.6.1.1]
ADCY7 (132005324): adenylate cyclase type 7 isoform X1 [K08047; EC 4.6.1.1]
ADCY8 (132014306): adenylate cyclase type 8 isoform X1 [K08048; EC 4.6.1.1]
ADCY9 (132026955): adenylate cyclase type 9 isoform X1 [K08049; EC 4.6.1.1]
CREB5 (132015844): cyclic AMP-responsive element-binding protein 5 isoform X1 [K09047]
132008271: cyclic AMP-responsive element-binding protein 3-like protein 1 [K09048]
132008517: cyclic AMP-responsive element-binding protein 3-like protein 1 [K09048]
CREB3L3 (132009653): cyclic AMP-responsive element-binding protein 3-like protein 3 isoform X1 [K09048]
CREB3L2 (132015669): cyclic AMP-responsive element-binding protein 3-like protein 2 isoform X1 [K09048]
CREB3 (132024618): cyclic AMP-responsive element-binding protein 3 isoform X1 [K09048]
CREB3L4 (132025947): cyclic AMP-responsive element-binding protein 3-like protein 4 isoform X1 [K09048]
SLC5A7 (132022621): solute carrier family 5 (high affinity choline transporter), member 7 [K14387]
SLC18A3 (132015292): MFS transporter, DHA1 family, solute carrier family 18 (vesicular acetylcholine transporter), member A3 [K14636]
PRKCB (132026832): protein kinase C beta type isoform X1 [K19662; EC 2.7.11.13]
PRKCG (132004993): protein kinase C gamma type [K19663; EC 2.7.11.13]
PIK3CG (132016030): phosphatidylinositol 4,5-bisphosphate 3-kinase catalytic subunit gamma isoform [K21289; EC 2.7.1.153]
PIK3R6 (132003533): phosphoinositide 3-kinase regulatory subunit 6 isoform X1 [K21290]
PIK3R5 (132004319): phosphoinositide 3-kinase regulatory subunit 5 isoform X1 [K21290]

This pathway is Cholinergic synapse - Mustela nigripes (black-footed ferret).
KEGG pathway mnp04725
Class: Organismal Systems > Nervous system

Acetylcholine (ACh) is a neurotransmitter widely distributed in the central (and also peripheral, autonomic and enteric) nervous system (CNS). In the CNS, ACh facilitates many functions, such as learning, memory, attention and motor control. When released in the synaptic cleft, ACh binds to two distinct types of receptors: Ionotropic nicotinic acetylcholine receptors (nAChR) and metabotropic muscarinic acetylcholine receptors (mAChRs). The activation of nAChR by ACh leads to the rapid influx of Na+ and Ca2+ and subsequent cellular depolarization. Activation of mAChRs is relatively slow (milliseconds to seconds) and, depending on the subtypes present (M1-M5), they directly alter cellular homeostasis of phospholipase C, inositol trisphosphate, cAMP, and free calcium. In the cleft, ACh may also be hydrolyzed by acetylcholinesterase (AChE) into choline and acetate. The choline derived from ACh hydrolysis is recovered by a presynaptic high-affinity choline transporter (CHT).
